# Nitrotoluene degradation - Azorhizobium caulinodans
KEGG pathway azc00633
Organism: Azorhizobium caulinodans (Prokaryotes > Bacteria > Alphaproteobacteria > Azorhizobium)
Genes are placed on KEGG's reference pathway by orthology. The organism may not use every step.
Class: Metabolism > Xenobiotics biodegradation and metabolism

[Reactions]
  Trinitrotoluene => 4-Hydroxylamino-2,6-dinitrotoluene. Trinitrotoluene + 2 NADPH + 2 H+ <=> 4-Hydroxylamino-2,6-dinitrotoluene + 2 NADP+ + H2O (R08014, EC 1.-.-.-). Catalysed by N-ethylmaleimide reductase: AZC_1066.
  2,4-Diamino-6-nitrotoluene <=> 2,4-Diamino-6-hydroxylaminotoluene (R08034, EC 1.12.99.6). Catalysed by hydrogenase large subunit: hupL (AZC_0599); hydrogenase small subunit: hupS (AZC_0598); uptake hydrogenase small subunit: hupU (AZC_0595); uptake hydrogenase large subunit: hupV (AZC_0596).
  Trinitrotoluene => 4-Hydroxylamino-2,6-dinitrotoluene. Trinitrotoluene + 2 NADH + 2 H+ <=> 4-Hydroxylamino-2,6-dinitrotoluene + 2 NAD+ + H2O (R08017, EC 1.-.-.-). Catalysed by N-ethylmaleimide reductase: AZC_1066.
  Trinitrotoluene => 2-Hydroxylamino-4,6-dinitrotoluene. Trinitrotoluene + 2 NADH + 2 H+ <=> 2-Hydroxylamino-4,6-dinitrotoluene + 2 NAD+ + H2O (R08042, EC 1.-.-.-). Catalysed by N-ethylmaleimide reductase: AZC_1066.
